One subsystem of AGORA2 Corynebacterium casei LMG S 19264, a genome-scale metabolic model of Corynebacterium casei LMG S 19264, version 2.01: 5 reactions and 3 genes.

1. N-acetylglutamate synthase, EC 2.3.1.1
   Acetyl-CoA + L-glutamate -> N-acetyl-L-glutamate(2-) + Coenzyme A + proton  (cytosol)
   Genes: CCASEI_RS07800
   MetaNetX MNXR30582

2. N-acetyl-g-glutamyl-phosphate reductase, EC 1.2.1.38
   2-acetamido-5-oxopentanoate + Nicotinamide adenine dinucleotide phosphate + hydrogenphosphate <-> N-acetyl-L-gamma-glutamyl phosphate(3-) + proton + Nicotinamide adenine dinucleotide phosphate - reduced  (cytosol)
   Genes: CCASEI_RS07805
   MetaNetX MNXR571

3. L-Glutamate 5-Semialdehyde Dehydratase (Spontaneous)
   L-Glutamate 5-semialdehyde -> 1-Pyrroline-5-carboxylate + Water + proton  (cytosol)
   Rhea 28237; KEGG R03314; MetaNetX MNXR99897

4. ornithine carbamoyltransferase, EC 2.1.3.3
   Carbamoyl phosphate + Ornithine <-> L-citrulline + proton + hydrogenphosphate  (cytosol)
   Genes: CCASEI_RS07785
   MetaNetX MNXR51003

5. Ornithine Decarboxylase, EC 4.1.1.17
   proton + Ornithine -> Carbon dioxide + Putrescine  (cytosol)
   Rhea 22967; KEGG R00670; MetaNetX MNXR102209

Genes: CCASEI_RS07800, CCASEI_RS07805, CCASEI_RS07785

Subsystem: Urea cycle